Organism: Brachypodium distachyon
Source: MapMan bin assignment (PLAZA 5.0)

Genes assigned to this bin (1):
- LOC100820835 (protein LEO1 homolog)

MapMan bin: RNA biosynthesis > RNA polymerase II-dependent transcription > transcription elongation > PAF1C transcription initiation and elongation complex > component VIP4/LEO1
Identifier: 15.3.5.1.2
Parent bin: RNA biosynthesis > RNA polymerase II-dependent transcription > transcription elongation > PAF1C transcription initiation and elongation complex
